Cell Envelope Biosynthesis in Spirosoma endophyticum DSM 26130
Subsystem of EMBL GEMs Spirosoma endophyticum DSM 26130, a genome-scale metabolic model of Spirosoma endophyticum DSM 26130. It holds 116 reactions and 54 genes.
The model file names no subsystems; reactions are grouped by the subsystem or pathway that their identifiers have in BiGG, VMH, KEGG or MetaCyc, so a group may be only a fragment of its pathway.

1. 3-oxoacyl-[acyl-carrier-protein] reductase (n-C4:0), EC 1.1.1.100
   Acetoacetyl-ACP + H+ + NADPH <-> (3R)-3-Hydroxyacyl-[acyl-carrier protein] + NADP+  (cytosol)
   Genes: WP_093822677.1 or WP_093823518.1 or WP_093824835.1 or WP_093829126.1

2. 3-hydroxyacyl-[acyl-carrier-protein] dehydratase (n-C4:0), EC 4.2.1.58
   (3R)-3-Hydroxyacyl-[acyl-carrier protein] -> But-2-enoyl-[acyl-carrier protein] + H2O  (cytosol)
   Genes: WP_093826627.1

3. Enoyl-[acyl-carrier-protein] reductase (NADH) (n-C4:0), EC 2.3.1.-
   But-2-enoyl-[acyl-carrier protein] + H+ + NADH -> Butyryl-ACP (n-C4:0ACP) + NAD+  (cytosol)
   Genes: WP_093829102.1 or WP_093834762.1

4. 3-oxoacyl-[acyl-carrier-protein] synthase (n-C6:0), EC 2.3.1.86
   Butyryl-ACP (n-C4:0ACP) + H+ + Malonyl-[acyl-carrier protein] -> 3-Oxohexanoyl-[acyl-carrier protein] + Acyl carrier protein + CO2  (cytosol)
   Genes: WP_093825427.1 or WP_093826950.1 or WP_093827988.1 or WP_093829888.1

5. 3-oxoacyl-[acyl-carrier-protein] reductase (n-C6:0), EC 2.3.1.86
   3-Oxohexanoyl-[acyl-carrier protein] + H+ + NADPH <-> (R)-3-Hydroxyhexanoyl-[acyl-carrier protein] + NADP+  (cytosol)
   Genes: WP_093822677.1 or WP_093823518.1 or WP_093824835.1 or WP_093829126.1

6. 3-hydroxyacyl-[acyl-carrier-protein] dehydratase (n-C6:0), EC 4.2.1.59
   (R)-3-Hydroxyhexanoyl-[acyl-carrier protein] -> H2O + Trans-Hex-2-enoyl-[acyl-carrier protein]  (cytosol)
   Genes: WP_093826627.1

7. Enoyl-[acyl-carrier-protein] reductase (NADH) (n-C6:0), EC 2.3.1.-
   H+ + NADH + Trans-Hex-2-enoyl-[acyl-carrier protein] -> Hexanoyl-ACP (n-C6:0ACP) + NAD+  (cytosol)
   Genes: WP_093829102.1 or WP_093834762.1

8. 3-oxoacyl-[acyl-carrier-protein] synthase (n-C8:0), EC 2.3.1.86
   H+ + Hexanoyl-ACP (n-C6:0ACP) + Malonyl-[acyl-carrier protein] -> 3-Oxooctanoyl-[acyl-carrier protein] + Acyl carrier protein + CO2  (cytosol)
   Genes: WP_093825427.1 or WP_093826950.1 or WP_093827988.1 or WP_093829888.1

9. 3-oxoacyl-[acyl-carrier-protein] reductase (n-C8:0), EC 2.3.1.86
   3-Oxooctanoyl-[acyl-carrier protein] + H+ + NADPH <-> (R)-3-Hydroxyoctanoyl-[acyl-carrier protein] + NADP+  (cytosol)
   Genes: WP_093822677.1 or WP_093823518.1 or WP_093824835.1 or WP_093829126.1

10. 3-hydroxyacyl-[acyl-carrier-protein] dehydratase (n-C8:0), EC 4.2.1.59
   (R)-3-Hydroxyoctanoyl-[acyl-carrier protein] -> H2O + Trans-Oct-2-enoyl-[acyl-carrier protein]  (cytosol)
   Genes: WP_093826627.1

11. Enoyl-[acyl-carrier-protein] reductase (NADH) (n-C8:0), EC 2.3.1.-
   H+ + NADH + Trans-Oct-2-enoyl-[acyl-carrier protein] -> NAD+ + Octanoyl-ACP (n-C8:0ACP)  (cytosol)
   Genes: WP_093829102.1 or WP_093834762.1

12. 3-oxoacyl-[acyl-carrier-protein] synthase (n-C10:0), EC 2.3.1.86
   H+ + Malonyl-[acyl-carrier protein] + Octanoyl-ACP (n-C8:0ACP) -> 3-Oxodecanoyl-[acyl-carrier protein] + Acyl carrier protein + CO2  (cytosol)
   Genes: WP_093825427.1 or WP_093826950.1 or WP_093827988.1 or WP_093829888.1

13. 3-oxoacyl-[acyl-carrier-protein] reductase (n-C10:0), EC 2.3.1.86
   3-Oxodecanoyl-[acyl-carrier protein] + H+ + NADPH <-> (R)-3-Hydroxydecanoyl-[acyl-carrier protein] + NADP+  (cytosol)
   Genes: WP_093822677.1 or WP_093823518.1 or WP_093824835.1 or WP_093829126.1

14. 3-hydroxyacyl-[acyl-carrier-protein] dehydratase (n-C10:0), EC 4.2.1.59
   (R)-3-Hydroxydecanoyl-[acyl-carrier protein] -> H2O + Trans-Dec-2-enoyl-[acyl-carrier protein]  (cytosol)
   Genes: WP_093826627.1

15. Enoyl-[acyl-carrier-protein] reductase (NADH) (n-C10:0), EC 2.3.1.-
   H+ + NADH + Trans-Dec-2-enoyl-[acyl-carrier protein] -> Decanoyl-ACP (n-C10:0ACP) + NAD+  (cytosol)
   Genes: WP_093829102.1 or WP_093834762.1

16. 3-oxoacyl-[acyl-carrier-protein] synthase (n-C12:0), EC 2.3.1.86
   Decanoyl-ACP (n-C10:0ACP) + H+ + Malonyl-[acyl-carrier protein] -> 3-Oxododecanoyl-[acyl-carrier protein] + Acyl carrier protein + CO2  (cytosol)
   Genes: WP_093825427.1 or WP_093826950.1 or WP_093827988.1 or WP_093829888.1

17. 3-oxoacyl-[acyl-carrier-protein] reductase (n-C12:0), EC 2.3.1.86
   3-Oxododecanoyl-[acyl-carrier protein] + H+ + NADPH <-> (R)-3-Hydroxydodecanoyl-[acyl-carrier protein] + NADP+  (cytosol)
   Genes: WP_093822677.1 or WP_093823518.1 or WP_093824835.1 or WP_093829126.1

18. 3-hydroxyacyl-[acyl-carrier-protein] dehydratase (n-C12:0), EC 4.2.1.59
   (R)-3-Hydroxydodecanoyl-[acyl-carrier protein] -> H2O + Trans-Dodec-2-enoyl-[acyl-carrier protein]  (cytosol)
   Genes: WP_093826627.1

19. Enoyl-[acyl-carrier-protein] reductase (NADH) (n-C12:0), EC 2.3.1.-
   H+ + NADH + Trans-Dodec-2-enoyl-[acyl-carrier protein] -> Dodecanoyl-ACP (n-C12:0ACP) + NAD+  (cytosol)
   Genes: WP_093829102.1 or WP_093834762.1

20. 3-oxoacyl-[acyl-carrier-protein] synthase (n-C14:0), EC 2.3.1.86
   Dodecanoyl-ACP (n-C12:0ACP) + H+ + Malonyl-[acyl-carrier protein] -> 3-Oxotetradecanoyl-[acyl-carrier protein] + Acyl carrier protein + CO2  (cytosol)
   Genes: WP_093825427.1 or WP_093826950.1 or WP_093827988.1 or WP_093829888.1

21. 3-oxoacyl-[acyl-carrier-protein] reductase (n-C14:0), EC 2.3.1.86
   3-Oxotetradecanoyl-[acyl-carrier protein] + H+ + NADPH <-> (R)-3-Hydroxytetradecanoyl-[acyl-carrier protein] + NADP+  (cytosol)
   Genes: WP_093822677.1 or WP_093823518.1 or WP_093824835.1 or WP_093829126.1

22. 3-hydroxyacyl-[acyl-carrier-protein] dehydratase (n-C14:0), EC 4.2.1.59
   (R)-3-Hydroxytetradecanoyl-[acyl-carrier protein] -> H2O + Trans-Tetradec-2-enoyl-[acyl-carrier protein]  (cytosol)
   Genes: WP_093826627.1

23. Enoyl-[acyl-carrier-protein] reductase (NADH) (n-C14:0), EC 2.3.1.-
   H+ + NADH + Trans-Tetradec-2-enoyl-[acyl-carrier protein] -> Myristoyl-ACP (n-C14:0ACP) + NAD+  (cytosol)
   Genes: WP_093829102.1 or WP_093834762.1

24. 3-oxoacyl-[acyl-carrier-protein] synthase (n-C16:0), EC 2.3.1.86
   H+ + Malonyl-[acyl-carrier protein] + Myristoyl-ACP (n-C14:0ACP) -> 3-Oxohexadecanoyl-[acyl-carrier protein] + Acyl carrier protein + CO2  (cytosol)
   Genes: WP_093825427.1 or WP_093826950.1 or WP_093827988.1 or WP_093829888.1

25. 3-oxoacyl-[acyl-carrier-protein] reductase (n-C16:0), EC 2.3.1.86
   3-Oxohexadecanoyl-[acyl-carrier protein] + H+ + NADPH <-> R-3-hydroxypalmitoyl-[acyl-carrier protein] + NADP+  (cytosol)
   Genes: WP_093822677.1 or WP_093823518.1 or WP_093824835.1 or WP_093829126.1

26. 3-hydroxyacyl-[acyl-carrier-protein] dehydratase (n-C16:0), EC 4.2.1.59
   R-3-hydroxypalmitoyl-[acyl-carrier protein] -> H2O + Trans-Hexadec-2-enoyl-[acyl-carrier protein]  (cytosol)
   Genes: WP_093826627.1

27. Enoyl-[acyl-carrier-protein] reductase (NADH) (n-C16:0), EC 1.3.1.9
   H+ + NADH + Trans-Hexadec-2-enoyl-[acyl-carrier protein] -> NAD+ + Palmitoyl-ACP (n-C16:0ACP)  (cytosol)
   Genes: WP_093829102.1 or WP_093834762.1

28. 3-oxoacyl-[acyl-carrier-protein] synthase (n-C18:0), EC 2.3.1.41
   H+ + Malonyl-[acyl-carrier protein] + Palmitoyl-ACP (n-C16:0ACP) -> 3-Oxooctadecanoyl-[acyl-carrier protein] + Acyl carrier protein + CO2  (cytosol)
   Genes: WP_093826950.1 or WP_093827988.1 or WP_093829888.1

29. 3-oxoacyl-[acyl-carrier-protein] reductase (n-C18:0), EC 1.1.1.100
   3-Oxooctadecanoyl-[acyl-carrier protein] + H+ + NADPH <-> (R)-3-Hydroxyoctadecanoyl-[acyl-carrier protein] + NADP+  (cytosol)
   Genes: WP_093822677.1 or WP_093823518.1 or WP_093824835.1 or WP_093829126.1

30. 3-hydroxyacyl-[acyl-carrier-protein] dehydratase (n-C18:0), EC 4.2.1.61
   (R)-3-Hydroxyoctadecanoyl-[acyl-carrier protein] -> H2O + Trans-octadec-2-enoyl-[acyl-carrier protein]  (cytosol)
   Genes: WP_093826627.1

31. Enoyl-[acyl-carrier-protein] reductase (NADH) (n-C18:0), EC 1.3.1.9
   H+ + NADH + Trans-octadec-2-enoyl-[acyl-carrier protein] -> NAD+ + Octadecanoyl-ACP (n-C18:0ACP)  (cytosol)
   Genes: WP_093829102.1 or WP_093834762.1

32. Enoyl-[acyl-carrier-protein] reductase (NADPH) (n-C18:0), EC 1.3.1.10
   H+ + NADPH + Trans-octadec-2-enoyl-[acyl-carrier protein] -> NADP+ + Octadecanoyl-ACP (n-C18:0ACP)  (cytosol)
   Genes: WP_093834762.1

33. Acyl-[acyl-carrier-protein] synthetase  (n-C14:1), EC 6.2.1.20
   Acyl carrier protein + ATP + Tetradecenoate (n-C14:1) -> AMP + Diphosphate + Cis-tetradec-7-enoyl-[acyl-carrier protein] (n-C14:1)  (cytosol)

34. 3-oxoacyl-[acyl-carrier-protein] synthase (n-C16:1), EC 2.3.1.41
   H+ + Malonyl-[acyl-carrier protein] + Cis-tetradec-7-enoyl-[acyl-carrier protein] (n-C14:1) -> 3-oxo-cis-palm-9-eoyl-[acyl-carrier protein] + Acyl carrier protein + CO2  (cytosol)
   Genes: WP_093826950.1 or WP_093827988.1 or WP_093829888.1

35. 3-oxoacyl-[acyl-carrier-protein] reductase (n-C16:1), EC 1.1.1.100
   3-oxo-cis-palm-9-eoyl-[acyl-carrier protein] + H+ + NADPH -> (R)-3-hydroxy-cis-palm-9-eoyl-[acyl-carrier protein] + NADP+  (cytosol)
   Genes: WP_093822677.1 or WP_093823518.1 or WP_093824835.1 or WP_093829126.1

36. 3-hydroxyacyl-[acyl-carrier-protein] dehydratase (n-C16:1), EC 4.2.1.61
   (R)-3-hydroxy-cis-palm-9-eoyl-[acyl-carrier protein] -> H2O + Trans-3-cis-9-palmitoleoyl-[acyl-carrier protein]  (cytosol)
   Genes: WP_093826627.1

37. Enoyl-[acyl-carrier-protein] reductase (NADH) (n-C16:1), EC 1.3.1.9
   H+ + NADH + Trans-3-cis-9-palmitoleoyl-[acyl-carrier protein] -> Cis-hexadec-9-enoyl-[acyl-carrier protein] (n-C16:1) + NAD+  (cytosol)
   Genes: WP_093829102.1 or WP_093834762.1

38. 3-oxoacyl-[acyl-carrier-protein] synthase (n-C18:1), EC 2.3.1.179
   H+ + Cis-hexadec-9-enoyl-[acyl-carrier protein] (n-C16:1) + Malonyl-[acyl-carrier protein] -> 3-oxo-cis-vacc-11-enoyl-[acyl-carrier protein] + Acyl carrier protein + CO2  (cytosol)
   Genes: WP_093826950.1 or WP_093827988.1 or WP_093829888.1

39. 3-oxoacyl-[acyl-carrier-protein] reductase (n-C18:1), EC 1.1.1.100
   3-oxo-cis-vacc-11-enoyl-[acyl-carrier protein] + H+ + NADPH -> (R)-3-hydroxy-cis-vacc-11-enoyl-[acyl-carrier protein] + NADP+  (cytosol)
   Genes: WP_093822677.1 or WP_093823518.1 or WP_093824835.1 or WP_093829126.1

40. 3-hydroxyacyl-[acyl-carrier-protein] dehydratase (n-C18:1), EC 4.2.1.61
   (R)-3-hydroxy-cis-vacc-11-enoyl-[acyl-carrier protein] -> H2O + Trans-3-cis-11-vacceoyl-[acyl-carrier protein]  (cytosol)
   Genes: WP_093826627.1

41. Enoyl-[acyl-carrier-protein] reductase (NADH) (n-C18:1), EC 1.3.1.9
   H+ + NADH + Trans-3-cis-11-vacceoyl-[acyl-carrier protein] -> NAD+ + Cis-octadec-11-enoyl-[acyl-carrier protein] (n-C18:1)  (cytosol)
   Genes: WP_093829102.1 or WP_093834762.1

42. Enoyl-[acyl-carrier-protein] reductase (NADPH) (n-C18:1), EC 1.3.1.10
   H+ + NADPH + Trans-3-cis-11-vacceoyl-[acyl-carrier protein] -> NADP+ + Cis-octadec-11-enoyl-[acyl-carrier protein] (n-C18:1)  (cytosol)
   Genes: WP_093834762.1

43. Acyl-[acyl-carrier-protein] synthetase  (n-C12:0), EC 6.2.1.
   Acyl carrier protein + ATP + Dodecanoate (n-C12:0) -> AMP + Dodecanoyl-ACP (n-C12:0ACP) + Diphosphate  (cytosol)

44. Fatty-acyl-ACP hydrolase, EC 3.1.2.21
   Dodecanoyl-ACP (n-C12:0ACP) + H2O -> Acyl carrier protein + Dodecanoate (n-C12:0) + H+  (cytosol)
   Genes: WP_093822622.1

45. Acyl-[acyl-carrier-protein] synthetase  (n-C8:0), EC 6.2.1.
   Acyl carrier protein + ATP + Octanoate (n-C8:0) -> AMP + Octanoyl-ACP (n-C8:0ACP) + Diphosphate  (cytosol)

46. Fatty-acyl-ACP hydrolase, EC 3.1.2.21
   H2O + Octanoyl-ACP (n-C8:0ACP) -> Acyl carrier protein + H+ + Octanoate (n-C8:0)  (cytosol)
   Genes: WP_093822622.1

47. Fatty-acyl-ACP hydrolase, EC 3.1.2.14
   H2O + Cis-hexadec-9-enoyl-[acyl-carrier protein] (n-C16:1) -> Acyl carrier protein + H+ + Hexadecenoate (n-C16:1)  (cytosol)
   Genes: WP_093822622.1

48. Enoyl-[acyl-carrier-protein] reductase (NADPH) (n-C16:1), EC 1.3.1.10
   H+ + NADPH + Trans-3-cis-9-palmitoleoyl-[acyl-carrier protein] -> Cis-hexadec-9-enoyl-[acyl-carrier protein] (n-C16:1) + NADP+  (cytosol)
   Genes: WP_093834762.1

49. Fatty-acyl-ACP hydrolase, EC 3.1.2.14
   H2O + Cis-tetradec-7-enoyl-[acyl-carrier protein] (n-C14:1) -> Acyl carrier protein + H+ + Tetradecenoate (n-C14:1)  (cytosol)
   Genes: WP_093822622.1

50. Fatty-acyl-ACP hydrolase, EC 3.1.2.14
   H2O + Palmitoyl-ACP (n-C16:0ACP) -> Acyl carrier protein + H+ + Hexadecanoate (n-C16:0)  (cytosol)
   Genes: WP_093822622.1

51. Enoyl-[acyl-carrier-protein] reductase (NADPH) (n-C16:0), EC 1.3.1.10
   H+ + NADPH + Trans-Hexadec-2-enoyl-[acyl-carrier protein] -> NADP+ + Palmitoyl-ACP (n-C16:0ACP)  (cytosol)
   Genes: WP_093834762.1

52. Fatty-acyl-ACP hydrolase, EC 3.1.2.14
   H2O + Myristoyl-ACP (n-C14:0ACP) -> Acyl carrier protein + H+ + Tetradecanoate (n-C14:0)  (cytosol)
   Genes: WP_093822622.1

53. Enoyl-[acyl-carrier-protein] reductase (NADPH) (n-C14:0), EC 2.3.1.86
   H+ + NADPH + Trans-Tetradec-2-enoyl-[acyl-carrier protein] -> Myristoyl-ACP (n-C14:0ACP) + NADP+  (cytosol)
   Genes: WP_093834762.1

54. Enoyl-[acyl-carrier-protein] reductase (NADPH) (n-C12:0), EC 2.3.1.86
   H+ + NADPH + Trans-Dodec-2-enoyl-[acyl-carrier protein] -> Dodecanoyl-ACP (n-C12:0ACP) + NADP+  (cytosol)
   Genes: WP_093834762.1

55. Fatty-acyl-ACP hydrolase, EC 3.1.2.21
   Decanoyl-ACP (n-C10:0ACP) + H2O -> Acyl carrier protein + Decanoate (n-C10:0) + H+  (cytosol)
   Genes: WP_093822622.1

56. Enoyl-[acyl-carrier-protein] reductase (NADPH) (n-C10:0), EC 2.3.1.86
   H+ + NADPH + Trans-Dec-2-enoyl-[acyl-carrier protein] -> Decanoyl-ACP (n-C10:0ACP) + NADP+  (cytosol)
   Genes: WP_093834762.1

57. Trans-2-decenoyl-ACP isomerase
   Trans-Dec-2-enoyl-[acyl-carrier protein] <-> Cis-dec-3-enoyl-[acyl-carrier protein] (n-C10:1)  (cytosol)

58. 3-oxoacyl-[acyl-carrier-protein] synthase (n-C12:1), EC 2.3.1.41
   Cis-dec-3-enoyl-[acyl-carrier protein] (n-C10:1) + H+ + Malonyl-[acyl-carrier protein] -> 3-oxo-cis-dodec-5-enoyl-[acyl-carrier protein] + Acyl carrier protein + CO2  (cytosol)
   Genes: WP_093826950.1 or WP_093827988.1 or WP_093829888.1

59. 3-oxoacyl-[acyl-carrier-protein] reductase (n-C12:1), EC 1.1.1.100
   3-oxo-cis-dodec-5-enoyl-[acyl-carrier protein] + H+ + NADPH -> (R)-3-hydroxy-cis-dodec-5-enoyl-[acyl-carrier protein] + NADP+  (cytosol)
   Genes: WP_093822677.1 or WP_093823518.1 or WP_093824835.1 or WP_093829126.1

60. 3-hydroxyacyl-[acyl-carrier-protein] dehydratase (n-C12:1), EC 4.2.1.61
   (R)-3-hydroxy-cis-dodec-5-enoyl-[acyl-carrier protein] -> H2O + Trans-3-cis-5-dodecenoyl-[acyl-carrier protein]  (cytosol)
   Genes: WP_093826627.1

61. Enoyl-[acyl-carrier-protein] reductase (NADH) (n-C12:1), EC 1.3.1.9
   H+ + NADH + Trans-3-cis-5-dodecenoyl-[acyl-carrier protein] -> Cis-dodec-5-enoyl-[acyl-carrier protein] (n-C12:1) + NAD+  (cytosol)
   Genes: WP_093829102.1 or WP_093834762.1

62. 3-oxoacyl-[acyl-carrier-protein] synthase (n-C14:1), EC 2.3.1.41
   Cis-dodec-5-enoyl-[acyl-carrier protein] (n-C12:1) + H+ + Malonyl-[acyl-carrier protein] -> 3-oxo-cis-myristol-7-eoyl-[acyl-carrier protein] + Acyl carrier protein + CO2  (cytosol)
   Genes: WP_093826950.1 or WP_093827988.1 or WP_093829888.1

63. 3-oxoacyl-[acyl-carrier-protein] reductase (n-C14:1), EC 1.1.1.100
   3-oxo-cis-myristol-7-eoyl-[acyl-carrier protein] + H+ + NADPH -> (R)-3-hydroxy-cis-myristol-7-eoyl-[acyl-carrier protein] + NADP+  (cytosol)
   Genes: WP_093822677.1 or WP_093823518.1 or WP_093824835.1 or WP_093829126.1

64. 3-hydroxyacyl-[acyl-carrier-protein] dehydratase (n-C14:1), EC 4.2.1.61
   (R)-3-hydroxy-cis-myristol-7-eoyl-[acyl-carrier protein] -> H2O + Trans-3-cis-7-myristoleoyl-[acyl-carrier protein]  (cytosol)
   Genes: WP_093826627.1

65. Enoyl-[acyl-carrier-protein] reductase (NADH) (n-C14:1), EC 1.3.1.9
   H+ + NADH + Trans-3-cis-7-myristoleoyl-[acyl-carrier protein] -> NAD+ + Cis-tetradec-7-enoyl-[acyl-carrier protein] (n-C14:1)  (cytosol)
   Genes: WP_093829102.1 or WP_093834762.1

66. Enoyl-[acyl-carrier-protein] reductase (NADPH) (n-C14:1), EC 1.3.1.10
   H+ + NADPH + Trans-3-cis-7-myristoleoyl-[acyl-carrier protein] -> NADP+ + Cis-tetradec-7-enoyl-[acyl-carrier protein] (n-C14:1)  (cytosol)
   Genes: WP_093834762.1

67. Enoyl-[acyl-carrier-protein] reductase (NADPH) (n-C12:1), EC 1.3.1.10
   H+ + NADPH + Trans-3-cis-5-dodecenoyl-[acyl-carrier protein] -> Cis-dodec-5-enoyl-[acyl-carrier protein] (n-C12:1) + NADP+  (cytosol)
   Genes: WP_093834762.1

68. Enoyl-[acyl-carrier-protein] reductase (NADPH) (n-C8:0), EC 2.3.1.86
   H+ + NADPH + Trans-Oct-2-enoyl-[acyl-carrier protein] -> NADP+ + Octanoyl-ACP (n-C8:0ACP)  (cytosol)
   Genes: WP_093834762.1

69. Enoyl-[acyl-carrier-protein] reductase (NADPH) (n-C6:0), EC 2.3.1.86
   H+ + NADPH + Trans-Hex-2-enoyl-[acyl-carrier protein] -> Hexanoyl-ACP (n-C6:0ACP) + NADP+  (cytosol)
   Genes: WP_093834762.1

70. Enoyl-[acyl-carrier-protein] reductase (NADPH) (n-C4:0), EC 2.3.1.86
   But-2-enoyl-[acyl-carrier protein] + H+ + NADPH -> Butyryl-ACP (n-C4:0ACP) + NADP+  (cytosol)
   Genes: WP_093834762.1

71. D-alanine-D-alanine ligase (reversible), EC 6.3.2.4
   2 D-Alanine + ATP <-> ADP + D-Alanyl-D-alanine + H+ + Phosphate  (cytosol)
   Genes: WP_093833532.1

72. UDP-N-acetylmuramoyl-L-alanyl-D-glutamyl-meso-2,6-diaminopimeloyl-D-alanyl-D-alanine synthetase, EC 6.3.2.10
   D-Alanyl-D-alanine + ATP + UDP-N-acetylmuramoyl-L-alanyl-D-gamma-glutamyl-meso-2,6-diaminopimelate -> ADP + H+ + Phosphate + UDP-N-acetylmuramoyl-L-alanyl-D-glutamyl-meso-2,6-diaminopimeloyl-D-alanyl-D-alanine  (cytosol)
   Genes: WP_093824384.1

73. Phospho-N-acetylmuramoyl-pentapeptide-transferase (meso-2,6-diaminopimelate), EC 2.7.8.13
   Undecaprenyl phosphate + UDP-N-acetylmuramoyl-L-alanyl-D-glutamyl-meso-2,6-diaminopimeloyl-D-alanyl-D-alanine -> Undecaprenyl-diphospho-N-acetylmuramoyl-L-alanyl-D-glutamyl-meso-2,6-diaminopimeloyl-D-alanyl-D-alanine + UMP  (cytosol)
   Genes: WP_093825823.1

74. UDP-N-acetylglucosamine-N-acetylmuramyl-(pentapeptide)pyrophosphoryl-undecaprenol N-acetylglucosamine transferase, EC 2.4.1.227
   UDP-N-acetyl-D-glucosamine + Undecaprenyl-diphospho-N-acetylmuramoyl-L-alanyl-D-glutamyl-meso-2,6-diaminopimeloyl-D-alanyl-D-alanine -> H+ + Undecaprenyl-diphospho-N-acetylmuramoyl-(N-acetylglucosamine)-L-ala-D-glu-meso-2,6-diaminopimeloyl-D-ala-D-ala + UDP  (cytosol)
   Genes: WP_093825801.1

75. Ethanolamine ammonia-lyase, EC 4.3.1.7
   Ethanolamine -> Acetaldehyde + Ammonium  (cytosol)
   Genes: WP_093824360.1 and WP_093824362.1

76. Fatty-acid-CoA ligase (decanoate transport via vectoral Co-A coupling)
   ATP [cytosol] + CoA [cytosol] + Decanoate (n-C10:0) [periplasm] + H+ [periplasm] -> AMP [cytosol] + Decanoyl-CoA (n-C10:0CoA) [cytosol] + H+ [cytosol] + Diphosphate [cytosol]
   Genes: WP_093823919.1 or WP_093827611.1 or WP_093832614.1

77. Fatty-acid-CoA ligase (dodecanoate transport via vectoral Co-A coupling)
   ATP [cytosol] + CoA [cytosol] + Dodecanoate (n-C12:0) [periplasm] + H+ [periplasm] -> AMP [cytosol] + Dodecanoyl-CoA (n-C12:0CoA) [cytosol] + H+ [cytosol] + Diphosphate [cytosol]
   Genes: WP_093823919.1 or WP_093827611.1 or WP_093832614.1

78. Fatty-acid-CoA ligase (tetradecanoate transport via vectoral Co-A coupling)
   ATP [cytosol] + CoA [cytosol] + H+ [periplasm] + Tetradecanoate (n-C14:0) [periplasm] -> AMP [cytosol] + H+ [cytosol] + Diphosphate [cytosol] + Tetradecanoyl-CoA (n-C14:0CoA) [cytosol]
   Genes: WP_093823919.1 or WP_093827611.1 or WP_093832614.1

79. Fatty-acid-CoA thioesterase (tetradecanoate), EC 3.1.2.2
   H2O + Tetradecanoyl-CoA (n-C14:0CoA) -> CoA + H+ + Tetradecanoate (n-C14:0)  (cytosol)
   Genes: WP_093830503.1

80. Fatty-acid-CoA ligase (tetradecenoate transport via vectoral Co-A coupling)
   ATP [cytosol] + CoA [cytosol] + H+ [periplasm] + Tetradecenoate (n-C14:1) [periplasm] -> AMP [cytosol] + H+ [cytosol] + Diphosphate [cytosol] + Tetradecenoyl-CoA (n-C14:1CoA) [cytosol]
   Genes: WP_093823919.1 or WP_093827611.1 or WP_093832614.1

81. Fatty-acid-CoA thioesterase (tetradecenoate)
   H2O + Tetradecenoyl-CoA (n-C14:1CoA) -> CoA + H+ + Tetradecenoate (n-C14:1)  (cytosol)

82. Fatty-acid-CoA ligase (hexadecanoate transport via vectoral Co-A coupling)
   ATP [cytosol] + CoA [cytosol] + H+ [periplasm] + Hexadecanoate (n-C16:0) [periplasm] -> AMP [cytosol] + H+ [cytosol] + Palmitoyl-CoA (n-C16:0CoA) [cytosol] + Diphosphate [cytosol]
   Genes: WP_093823919.1 or WP_093827611.1 or WP_093832614.1

83. Fatty-acid-CoA thioesterase (hexadecanoate), EC 3.1.2.22
   H2O + Palmitoyl-CoA (n-C16:0CoA) -> CoA + H+ + Hexadecanoate (n-C16:0)  (cytosol)
   Genes: WP_093830503.1

84. Fatty-acid-CoA ligase (hexadecenoate transport via vectoral Co-A coupling)
   ATP [cytosol] + CoA [cytosol] + H+ [periplasm] + Hexadecenoate (n-C16:1) [periplasm] -> AMP [cytosol] + H+ [cytosol] + Hexadecenoyl-CoA (n-C16:1CoA) [cytosol] + Diphosphate [cytosol]
   Genes: WP_093823919.1 or WP_093827611.1 or WP_093832614.1

85. Fatty-acid-CoA thioesterase (hexadecenoate)
   H2O + Hexadecenoyl-CoA (n-C16:1CoA) -> CoA + H+ + Hexadecenoate (n-C16:1)  (cytosol)
   Genes: WP_093830503.1

86. Fatty-acid-CoA ligase (octadecanoate transport via vectoral Co-A coupling)
   ATP [cytosol] + CoA [cytosol] + H+ [periplasm] + Octadecanoate (n-C18:0) [periplasm] -> AMP [cytosol] + H+ [cytosol] + Diphosphate [cytosol] + Stearoyl-CoA (n-C18:0CoA) [cytosol]
   Genes: WP_093823919.1 or WP_093827611.1 or WP_093832614.1

87. Fatty-acid-CoA ligase (octadecenoate transport via vectoral Co-A coupling)
   ATP [cytosol] + CoA [cytosol] + H+ [periplasm] + Octadecenoate (n-C18:1) [periplasm] -> AMP [cytosol] + H+ [cytosol] + Octadecenoyl-CoA (n-C18:1CoA) [cytosol] + Diphosphate [cytosol]
   Genes: WP_093823919.1 or WP_093827611.1 or WP_093832614.1

88. Fatty-acid-CoA ligase (hexanoate transport via vectoral Co-A coupling)
   ATP [cytosol] + CoA [cytosol] + H+ [periplasm] + Hexanoate (n-C6:0) [periplasm] -> AMP [cytosol] + H+ [cytosol] + Hexanoyl-CoA (n-C6:0CoA) [cytosol] + Diphosphate [cytosol]
   Genes: WP_093823919.1 or WP_093827611.1 or WP_093832614.1

89. Fatty-acid-CoA ligase (octanoate transport via vectoral Co-A coupling)
   ATP [cytosol] + CoA [cytosol] + H+ [periplasm] + Octanoate (n-C8:0) [periplasm] -> AMP [cytosol] + H+ [cytosol] + Octanoyl-CoA (n-C8:0CoA) [cytosol] + Diphosphate [cytosol]
   Genes: WP_093823919.1 or WP_093827611.1 or WP_093832614.1

90. Glucosamine-1-phosphate N-acetyltransferase, EC 2.3.1.157
   Acetyl-CoA + D-Glucosamine 1-phosphate -> N-Acetyl-D-glucosamine 1-phosphate + CoA + H+  (cytosol)
   Genes: WP_093826169.1

91. UDP-N-acetylglucosamine diphosphorylase, EC 2.7.7.23
   N-Acetyl-D-glucosamine 1-phosphate + H+ + UTP -> Diphosphate + UDP-N-acetyl-D-glucosamine  (cytosol)
   Genes: WP_093826169.1

92. UDP-N-acetylglucosamine:undecaprenylphosphate N-acetylglucosamine -1-phosphate transferase
   UDP-N-acetyl-D-glucosamine + Undecaprenyl phosphate -> UMP + Undecaprenyl diphospho N-acetyl-glucosamine  (cytosol)
   Genes: WP_093831668.1

93. UDP-N-acetylglucosamine 1-carboxyvinyltransferase, EC 2.5.1.7
   Phosphoenolpyruvate + UDP-N-acetyl-D-glucosamine -> Phosphate + UDP-N-acetyl-3-O-(1-carboxyvinyl)-D-glucosamine  (cytosol)
   Genes: WP_093828905.1

94. UDP-N-acetylenolpyruvoylglucosamine reductase, EC 1.3.1.98
   H+ + NADPH + UDP-N-acetyl-3-O-(1-carboxyvinyl)-D-glucosamine -> NADP+ + UDP-N-acetylmuramate  (cytosol)
   Genes: WP_093825420.1

95. UDP-N-acetylmuramoyl-L-alanine synthetase, EC 6.3.2.8
   L-Alanine + ATP + UDP-N-acetylmuramate -> ADP + H+ + Phosphate + UDP-N-acetylmuramoyl-L-alanine  (cytosol)
   Genes: WP_093825798.1 or WP_093834885.1

96. UDP-N-acetylmuramoyl-L-alanyl-D-glutamate synthetase, EC 6.3.2.9
   ATP + D-Glutamate + UDP-N-acetylmuramoyl-L-alanine -> ADP + H+ + Phosphate + UDP-N-acetylmuramoyl-L-alanyl-D-glutamate  (cytosol)
   Genes: WP_093825805.1

97. UDP-N-acetylmuramoyl-L-alanyl-D-glutamyl-meso-2,6-diaminopimelate synthetase, EC 6.3.2.13
   Meso-2,6-Diaminoheptanedioate + ATP + UDP-N-acetylmuramoyl-L-alanyl-D-glutamate -> ADP + H+ + Phosphate + UDP-N-acetylmuramoyl-L-alanyl-D-gamma-glutamyl-meso-2,6-diaminopimelate  (cytosol)
   Genes: WP_093825825.1

98. Glucose-1-phosphate thymidylyltransferase, EC 2.7.7.24
   DTTP + D-Glucose 1-phosphate + H+ -> DTDPglucose + Diphosphate  (cytosol)
   Genes: WP_093827647.1 or WP_093830044.1 or WP_093831791.1

99. DTDPglucose 4,6-dehydratase, EC 4.2.1.46
   DTDPglucose -> DTDP-4-dehydro-6-deoxy-D-glucose + H2O  (cytosol)
   Genes: WP_093827649.1 or WP_093828286.1 or WP_093830083.1 or WP_093831736.1

100. DTDP-4-dehydrorhamnose 3,5-epimerase, EC 5.1.3.13
   DTDP-4-dehydro-6-deoxy-D-glucose -> DTDP-4-dehydro-6-deoxy-L-mannose  (cytosol)
   Genes: WP_093827116.1 or WP_093830040.1

101. DTDP-4-dehydrorhamnose reductase, EC 1.1.1.133
   DTDP-4-dehydro-6-deoxy-L-mannose + H+ + NADPH -> DTDP-L-rhamnose + NADP+  (cytosol)
   Genes: WP_093827864.1

102. UTP-glucose-1-phosphate uridylyltransferase (irreversible), EC 2.7.7.9
   D-Glucose 1-phosphate + H+ + UTP -> Diphosphate + UDPglucose  (cytosol)
   Genes: WP_093826645.1

103. UDPglucose 6-dehydrogenase, EC 1.1.1.22
   H2O + 2 NAD+ + UDPglucose -> 3 H+ + 2 NADH + UDP-D-glucuronate  (cytosol)
   Genes: WP_093825938.1 or WP_093829534.1

104. Glutamine-fructose-6-phosphate transaminase, EC 2.6.1.16
   D-Fructose 6-phosphate + L-Glutamine -> D-Glucosamine 6-phosphate + L-Glutamate  (cytosol)
   Genes: WP_093830613.1

105. Phosphoglucosamine mutase, EC 5.4.2.10
   D-Glucosamine 1-phosphate <-> D-Glucosamine 6-phosphate  (cytosol)

106. Glutamate racemase, EC 5.1.1.3
   D-Glutamate <-> L-Glutamate  (cytosol)
   Genes: WP_093824596.1

107. Myo-inositol 1-phosphatase, EC 3.1.3.25
   H2O + 1D-myo-Inositol 1-phosphate -> Myo-Inositol + Phosphate  (cytosol)
   Genes: WP_093822853.1

108. Phosphlipase A (phosphatidylethanolamine)
   H2O + 0.02 Phosphatidylethanolamine (ecoli) -> H+ + 0.36 Hexadecanoate (n-C16:0) + 0.07 Hexadecenoate (n-C16:1) + 0.5 Octadecenoate (n-C18:1) + 0.02 Tetradecanoate (n-C14:0) + 0.05 Tetradecenoate (n-C14:1) + 0.02 Acyl-glycerophosphoethanolamine (E.coli)  (cytosol)
   Genes: WP_093826718.1

109. Lysophospholipase L (acyl-glycerophosphoethanolamine)
   H2O + 0.02 Acyl-glycerophosphoethanolamine (E.coli) -> Sn-Glycero-3-phosphoethanolamine + H+ + 0.36 Hexadecanoate (n-C16:0) + 0.07 Hexadecenoate (n-C16:1) + 0.5 Octadecenoate (n-C18:1) + 0.02 Tetradecanoate (n-C14:0) + 0.05 Tetradecenoate (n-C14:1)  (cytosol)
   Genes: WP_093835459.1

110. Undecaprenyl-diphosphatase
   H2O + Undecaprenyl diphosphate -> H+ + Phosphate + Undecaprenyl phosphate  (cytosol)
   Genes: WP_093829633.1

111. Undecaprenyl phosphate 4-amino-4-deoxy L-arabinose synthase
   Undecaprenyl phosphate + Uridine 5''-diphospho-{beta}-4-deoxy-4-amino-L-arabinose -> Undecaprenyl phosphate-4-amino-4-deoxy-L-arabinose + UDP  (cytosol)
   Genes: WP_093828266.1 or WP_093830885.1

112. Undecaprenyl-diphosphatase (periplasm)
   H2O + Undecaprenyl diphosphate -> H+ + Phosphate + Undecaprenyl phosphate  (extracellular space)
   Genes: WP_093829633.1

113. Undecaprenyl-diphosphatase (periplasm)
   H2O + Undecaprenyl diphosphate -> H+ + Phosphate + Undecaprenyl phosphate  (periplasm)

114. UDPgalactopyranose mutase, EC 5.4.99.9
   UDPgalactose -> UDP-D-galacto-1,4-furanose  (cytosol)
   Genes: WP_093825859.1

115. GDP-mannose phyrophosphatase, EC 3.6.1.21
   GDP-D-mannose + H2O -> GMP + 2 H+ + D-Mannose 1-phosphate  (cytosol)
   Genes: WP_093829277.1

116. Mannose-1-phosphate guanylyltransferase (GDP), EC 2.7.7.22
   GDP + H+ + D-Mannose 1-phosphate -> GDP-D-mannose + Phosphate  (cytosol)
   Genes: WP_093830062.1